Pbr018492.1 targets
Pyrus bretschneideri, PlantRegMap

Method: promoter scan with the factor's binding motif, no further support

Genes with the motif in their promoter (76):
Pbr014391.1 Pbr041745.1 Pbr001443.1 Pbr031923.1 Pbr017864.1 Pbr040689.1 Pbr011361.1 Pbr041127.1 Pbr004337.1 Pbr009226.1 Pbr015490.1 Pbr020198.1 Pbr008958.1 Pbr004615.1 Pbr037654.1 Pbr028199.1 Pbr025348.1 Pbr025722.1 Pbr035601.1 Pbr021227.1 Pbr032347.1 Pbr025809.1 Pbr018625.1 Pbr008305.1 Pbr027206.1
Pbr008422.1 Pbr022187.1 Pbr038776.1 Pbr042654.1 Pbr036164.1 Pbr023519.1 Pbr007828.1 Pbr041643.1 Pbr012620.1 Pbr022876.1 Pbr036974.2 Pbr007036.1 Pbr011464.1 Pbr041829.1 Pbr007428.1 Pbr023917.1 Pbr019996.1 Pbr027980.1 Pbr032812.1 Pbr026670.1 Pbr022891.1 Pbr034572.1 Pbr014145.1 Pbr018823.1 Pbr035168.1
Pbr034134.1 Pbr009908.1 Pbr042230.1 Pbr039046.1 Pbr000291.1 Pbr005025.1 Pbr042655.1 Pbr023655.1 Pbr007414.1 Pbr008935.1 Pbr042848.1 Pbr019461.1 Pbr021389.1 Pbr028837.1 Pbr030377.1 Pbr032991.1 Pbr040321.1 Pbr002447.1 Pbr040578.1 Pbr030355.1 Pbr041079.1 Pbr040011.1 Pbr033736.1 Pbr029108.1 Pbr023268.1
Pbr002192.1
